Organism: Aurantimonas aggregata. Proteins placed by automatic annotation (unreviewed entries).

Other members. Genes: puuE (GTW51_11430, A0A6L9MHY7)

Pathway: urate degradation (purine metabolism) in Aurantimonas aggregata.
